Organism: Panicum hallii
Source: MapMan bin assignment (PLAZA 5.0)

Genes assigned to this bin (3):
- Pahal.3G141501
- Pahal.3G141600
- Pahal.5G502000

MapMan bin: Chromatin organisation > histone chaperone activities > FACT histone chaperone complex > component SSRP
Identifier: 12.2.2.2
Parent bin: Chromatin organisation > histone chaperone activities > FACT histone chaperone complex
